Organism: Arabidopsis thaliana
Source: PlantRegMap

Targets from ChIP-seq or literature (4):
REV, AS1, STM, ANT

Regulon: LAS targets
Transcription factor gene: AT1G55580
